Pathway: Ubiquinone and other terpenoid-quinone biosynthesis - Edwardsiella anguillarum
KEGG pathway ete00130
Organism: Edwardsiella anguillarum (Prokaryotes > Bacteria > Enterobacteria > Edwardsiella)
Projected from a reference pathway through KEGG orthologs, so not all of it need apply to this organism.
Class: Metabolism > Metabolism of cofactors and vitamins

Menaquinone biosynthesis, chorismate (+ polyprenyl-PP) => menaquinol (module M00116, complete in this genome)
Step 1: Chorismate <=> Isochorismate (R01717, EC 5.4.4.2). Catalysed by menaquinone-specific isochorismate synthase: menF (ETEE_0382).
Step 2: Isochorismate => 2-Succinyl-5-enolpyruvyl-6-hydroxy-3-cyclohexene-1-carboxylate. Isochorismate + 2-Oxoglutarate <=> 2-Succinyl-5-enolpyruvyl-6-hydroxy-3-cyclohexene-1-carboxylate + CO2 (R08165, EC 2.2.1.9). Catalysed by 2-succinyl-5-enolpyruvyl-6-hydroxy-3-cyclohexene-1-carboxylate synthase: menD (ETEE_0381).
Step 3: 2-Succinyl-5-enolpyruvyl-6-hydroxy-3-cyclohexene-1-carboxylate => (1R,6R)-6-Hydroxy-2-succinylcyclohexa-2,4-diene-1-carboxylate. 2-Succinyl-5-enolpyruvyl-6-hydroxy-3-cyclohexene-1-carboxylate <=> (1R,6R)-6-Hydroxy-2-succinylcyclohexa-2,4-diene-1-carboxylate + Pyruvate (R08166, EC 4.2.99.20). Catalysed by 2-succinyl-6-hydroxy-2,4-cyclohexadiene-1-carboxylate synthase: menH (ETEE_0380).
Step 4: (1R,6R)-6-Hydroxy-2-succinylcyclohexa-2,4-diene-1-carboxylate => 2-Succinylbenzoate. 2-Succinylbenzoate + H2O <=> (1R,6R)-6-Hydroxy-2-succinylcyclohexa-2,4-diene-1-carboxylate (R04031, EC 4.2.1.113). Catalysed by o-succinylbenzoate synthase: menC (ETEE_0378).
Step 5: 2-Succinylbenzoate => 2-Succinylbenzoyl-CoA. ATP + 2-Succinylbenzoate + CoA <=> AMP + Diphosphate + 2-Succinylbenzoyl-CoA (R04030, EC 6.2.1.26). Catalysed by o-succinylbenzoate---CoA ligase: menE (ETEE_0377).
Step 6: 2-Succinylbenzoyl-CoA <=> 1,4-Dihydroxy-2-naphthoyl-CoA. 2-Succinylbenzoyl-CoA <=> 1,4-Dihydroxy-2-naphthoyl-CoA + H2O (R07263, EC 4.1.3.36). Catalysed by naphthoate synthase: menB (ETEE_0379).
Step 7: 1,4-Dihydroxy-2-naphthoyl-CoA => 1,4-Dihydroxy-2-naphthoate. 1,4-Dihydroxy-2-naphthoyl-CoA + H2O <=> 1,4-Dihydroxy-2-naphthoate + CoA (R07262, EC 3.1.2.28). Catalysed by 1,4-dihydroxy-2-naphthoyl-CoA hydrolase: ETEE_3829.
Step 8: 1,4-Dihydroxy-2-naphthoate + all-trans-Polyprenyl diphosphate => Demethylmenaquinol. all-trans-Polyprenyl diphosphate + 1,4-Dihydroxy-2-naphthoate <=> Demethylmenaquinol + Diphosphate + CO2 (R10757, EC 2.5.1.74). Catalysed by 1,4-dihydroxy-2-naphthoate polyprenyltransferase: menA (ETEE_1655).
Step 9: Demethylmenaquinol => Menaquinol. Demethylmenaquinol + S-Adenosyl-L-methionine <=> Menaquinol + S-Adenosyl-L-homocysteine (R09736, EC 2.1.1.163). Catalysed by demethylmenaquinone methyltransferase / 2-methoxy-6-polyprenyl-1,4-benzoquinol methylase: ubiE (ETEE_1908).

Ubiquinone biosynthesis, prokaryotes, chorismate (+ polyprenyl-PP) => ubiquinol (module M00117, complete in this genome)
Step 1: Chorismate <=> 4-Hydroxybenzoate. 4-Hydroxybenzoate + Pyruvate <=> Chorismate (R01302, EC 4.1.3.40). Catalysed by chorismate lyase: ubiC (ETEE_1974).
Step 2: 4-Hydroxybenzoate + all-trans-Polyprenyl diphosphate => 4-Hydroxy-3-polyprenylbenzoate. all-trans-Polyprenyl diphosphate + 4-Hydroxybenzoate <=> 4-Hydroxy-3-polyprenylbenzoate + Diphosphate (R05000, EC 2.5.1.39). Catalysed by 4-hydroxybenzoate polyprenyltransferase: ubiA (ETEE_1975).
Step 3: 4-Hydroxy-3-polyprenylbenzoate => 2-Polyprenylphenol. 2-Polyprenylphenol + CO2 <=> 4-Hydroxy-3-polyprenylbenzoate (R04985, EC 4.1.1.98). Catalysed by 4-hydroxy-3-polyprenylbenzoate decarboxylase: ubiD (ETEE_1918); flavin prenyltransferase: ubiX (ETEE_0434).
Step 4: 2-Polyprenylphenol => 2-Polyprenyl-6-hydroxyphenol. 2-Polyprenylphenol + NADPH + H+ + Oxygen <=> 2-Polyprenyl-6-hydroxyphenol + NADP+ + H2O (R08768, EC 1.14.13.240). Catalysed by 2-polyprenylphenol 6-hydroxylase: ETEE_1172.
Step 5: 2-Polyprenyl-6-hydroxyphenol => 2-Polyprenyl-6-methoxyphenol. 2-Polyprenyl-6-hydroxyphenol + S-Adenosyl-L-methionine <=> 2-Polyprenyl-6-methoxyphenol + S-Adenosyl-L-homocysteine (R08769, EC 2.1.1.222). Catalysed by 2-polyprenyl-6-hydroxyphenyl methylase / 3-demethylubiquinone-9 3-methyltransferase: ubiG (ETEE_0360).
Step 6: 2-Polyprenyl-6-methoxyphenol => 2-Methoxy-6-all-trans-polyprenyl-1,4-benzoquinol. 2-Polyprenyl-6-methoxyphenol + Oxygen <=> 2-Methoxy-6-all-trans-polyprenyl-1,4-benzoquinol + H2O (R12658, EC 1.14.13.-). Catalysed by 2-octaprenyl-6-methoxyphenol hydroxylase: ubiH (ETEE_1173).
Step 7: 2-Methoxy-6-all-trans-polyprenyl-1,4-benzoquinol => 5-Methoxy-2-methyl-3-(all-trans-polyprenyl)benzene-1,4-diol. S-Adenosyl-L-methionine + 2-Methoxy-6-all-trans-polyprenyl-1,4-benzoquinol <=> S-Adenosyl-L-homocysteine + 5-Methoxy-2-methyl-3-(all-trans-polyprenyl)benzene-1,4-diol (R09737, EC 2.1.1.201). Catalysed by demethylmenaquinone methyltransferase / 2-methoxy-6-polyprenyl-1,4-benzoquinol methylase: ubiE.
Step 8: 5-Methoxy-2-methyl-3-(all-trans-polyprenyl)benzene-1,4-diol => 3-Demethylubiquinol. 5-Methoxy-2-methyl-3-(all-trans-polyprenyl)benzene-1,4-diol + Reduced acceptor + Oxygen <=> 3-Demethylubiquinol + Acceptor + H2O (R12067, EC 1.14.99.60). Catalysed by 3-demethoxyubiquinol 3-hydroxylase: ubiF (ETEE_0723).
Step 9: 3-Demethylubiquinol => Ubiquinol. S-Adenosyl-L-methionine + 3-Demethylubiquinol <=> S-Adenosyl-L-homocysteine + Ubiquinol (R12657, EC 2.1.1.64). Catalysed by 2-polyprenyl-6-hydroxyphenyl methylase / 3-demethylubiquinone-9 3-methyltransferase: ubiG.

Further reactions
  Phylloquinone => Phylloquinol. Phylloquinone + NADH + H+ <=> Phylloquinol + NAD+ (R03816, EC 1.6.5.2). Catalysed by NAD(P)H dehydrogenase (quinone): wrbA (ETEE_0366).
  Links 2-Polyprenyl-3-methyl-6-methoxy-1,4-benzoquinone and 2-Polyprenyl-3-methyl-5-hydroxy-6-methoxy-1,4-benzoquinone. 2-Polyprenyl-3-methyl-6-methoxy-1,4-benzoquinone + Reduced acceptor + Oxygen <=> 2-Polyprenyl-3-methyl-5-hydroxy-6-methoxy-1,4-benzoquinone + Acceptor + H2O (R08775, EC 1.14.13.-). Catalysed by 3-demethoxyubiquinol 3-hydroxylase: ubiF.
  Menaquinone => Menaquinol. Menaquinone + H+ + NADH <=> Menaquinol + NAD+ (R02964, EC 1.6.5.2). Catalysed by NAD(P)H dehydrogenase (quinone): wrbA.
  2-Polyprenyl-6-methoxyphenol + Oxygen <=> 2-Polyprenyl-6-methoxy-1,4-benzoquinone + H2O (R08773, EC 1.14.13.-). Catalysed by 2-octaprenyl-6-methoxyphenol hydroxylase: ubiH.
  2-Polyprenyl-6-methoxy-1,4-benzoquinone + S-Adenosyl-L-methionine <=> 2-Polyprenyl-3-methyl-6-methoxy-1,4-benzoquinone + S-Adenosyl-L-homocysteine (R08774). Catalysed by demethylmenaquinone methyltransferase / 2-methoxy-6-polyprenyl-1,4-benzoquinol methylase: ubiE.

Modules complete in this genome
  Menaquinone biosynthesis, chorismate (+ polyprenyl-PP) => menaquinol (M00116)
  Ubiquinone biosynthesis, prokaryotes, chorismate (+ polyprenyl-PP) => ubiquinol (M00117)
  Ubiquinone biosynthesis, O2-independent, prokaryotes, chorismate (+ polyprenyl-PP) => ubiquinol (M00989)
